Glycine biosynthesis in Brochothrix campestris FSL F6-1037

Class: Amino-acid biosynthesis. Proteins placed by automatic annotation (unreviewed entries).

Sub-pathway: glycine from L-serine
Step 1 of 1: glycine hydroxymethyltransferase (EC 2.1.2.1). Genes: glyA (BCAMP_06435, W7CKR5)
  (6R)-5,10-methylene-5,6,7,8-tetrahydrofolate + glycine + H2O = (6S)-5,6,7,8-tetrahydrofolate + L-serine [RHEA:15481]
